Prevotella heparinolytica F0111

Carbohydrate-active enzymes of this genome, by CAZy family (locus or protein name [GenBank protein]).
Taxonomy ID: 28113
Lineage: cellular organisms; Bacteria; Pseudomonadati; FCB group; Bacteroidota/Chlorobiota group; Bacteroidota; Bacteroidia; Bacteroidales; Bacteroidaceae; Bacteroides
Glycoside Hydrolases (GH) in 105 proteins; GlycosylTransferases (GT) in 44 proteins; Polysaccharide Lyases (PL) in 9 proteins; Carbohydrate Esterases (CE) in 13 proteins; Carbohydrate-Binding Modules (CBM) in 18 proteins

GH2 (9): C3V43_13865 [AVM58697.1]; C3V43_14520 [AVM58806.1]; C3V43_10415 [AVM58119.1]; C3V43_10395 [AVM58115.1]; C3V43_08325 [AVM57760.1]; C3V43_03980 [AVM57003.1]; C3V43_08715 [AVM57829.1]; C3V43_11490 [AVM58299.1]; C3V43_09710 [AVM58000.1]
GH3 (8): C3V43_06900 [AVM58958.1]; C3V43_14475 [AVM58797.1]; C3V43_10245 [AVM59027.1]; C3V43_14470 [AVM58796.1]; C3V43_02360 [AVM56738.1]; C3V43_10840 [AVM58193.1]; C3V43_08985 [AVM57874.1]; C3V43_10240 [AVM58089.1]
GH5 (3): C3V43_14535 [AVM59109.1]; C3V43_09000 [AVM57877.1]; C3V43_06930 [AVM57519.1]
GH9 (1): C3V43_09685 (fragment) [AVM57995.1]
GH9+CEnc (1): C3V43_11895 [AVM59063.1]
GH10 (1): C3V43_08995 [AVM57876.1]
GH10+CBM4+GH10 (1): C3V43_09005 [AVM57878.1]
GH13 (4): C3V43_03025 [AVM58891.1]; C3V43_01720 (PulA) [AVM56630.1]; C3V43_03005 [AVM56840.1]; C3V43_01460 [AVM56587.1]
GH13+CBM58+GH13 (1): C3V43_01580 [AVM56609.1]
GH16 (1): C3V43_02355 [AVM56737.1]
GH18 (1): C3V43_07835 [AVM57674.1]
GH20 (4): C3V43_10355 [AVM59031.1]; C3V43_08720 [AVM57830.1]; C3V43_08320 [AVM57759.1]; C3V43_05335 [AVM57238.1]
GH20+CBMnc (1): C3V43_10280 [AVM58095.1]
GH23 (1): C3V43_03780 [AVM56970.1]
GH23+CBM50 (1): C3V43_00500 [AVM56425.1]
GH25 (1): C3V43_05015 [AVM57180.1]
GH26 (1): C3V43_14580 [AVM59112.1]
GH28 (1): C3V43_06675 [AVM57477.1]
GH29 (3): C3V43_11945 [AVM58375.1]; C3V43_10135 [AVM58072.1]; C3V43_10255 [AVM58091.1]
GH30 (1): C3V43_00910 [AVM56494.1]
GH31 (1): C3V43_11650 [AVM58327.1]
GH32 (2): C3V43_12045 [AVM58394.1]; C3V43_12050 [AVM58395.1]
GH36 (1): C3V43_13435 [AVM59082.1]
GH43 (7): C3V43_09735 [AVM59013.1]; C3V43_09730 [AVM59012.1]; C3V43_09740 [AVM59014.1]; C3V43_04780 [AVM57135.1]; C3V43_04790 [AVM57137.1]; C3V43_08935 [AVM57865.1]; C3V43_04825 [AVM57144.1]
GH43+CBM6+GH8 (1): C3V43_08980 [AVM57873.1]
GH43+CBM91 (3): C3V43_08970 [AVM57871.1]; C3V43_09035 [AVM57882.1]; C3V43_06685 [AVM57479.1]
GH51 (3): C3V43_11480 [AVM59054.1]; C3V43_04860 [AVM57151.1]; C3V43_04785 [AVM57136.1]
GH53 (1): C3V43_01225 [AVM56546.1]
GH57 (1): C3V43_05260 [AVM58933.1]
GH63 (2): C3V43_06065 [AVM57368.1]; C3V43_10410 [AVM58118.1]
GH65 (1): C3V43_01210 [AVM56543.1]
GH67 (1): C3V43_08940 [AVM57866.1]
GH73+CBM50 (1): C3V43_01385 [AVM56573.1]
GH84 (1): C3V43_05505 [AVM57269.1]
GH88 (3): C3V43_13870 [AVM58698.1]; C3V43_00345 [AVM58832.1]; C3V43_10010 [AVM58048.1]
GH92 (5): C3V43_05340 [AVM58934.1]; C3V43_05330 [AVM57237.1]; C3V43_05355 [AVM57241.1]; C3V43_06080 [AVM57371.1]; C3V43_05325 [AVM57236.1]
GH94 (1): C3V43_14515 [AVM58805.1]
GH95 (1): C3V43_06565 [AVM57458.1]
GH97 (2): C3V43_11475 [AVM58297.1]; C3V43_01375 [AVM56571.1]
GH105 (2): C3V43_00580 [AVM56437.1]; C3V43_11470 [AVM58296.1]
GH109 (2): C3V43_11735 [AVM59059.1]; C3V43_00600 [AVM56441.1]
GH110 (2): C3V43_09050 [AVM57885.1]; C3V43_05175 [AVM57209.1]
GH115 (1): C3V43_08990 [AVM57875.1]
GH123 (1): C3V43_11765 [AVM58348.1]
GH125 (1): C3V43_06060 [AVM57367.1]
GH127 (1): C3V43_11485 [AVM58298.1]
GH130 (2): C3V43_14585 [AVM58814.1]; C3V43_05350 [AVM57240.1]
GH133 (1): C3V43_05250 [AVM57222.1]
GH146 (1): C3V43_14610 [AVM58819.1]
GH154 (1): C3V43_11460 [AVM58294.1]
GH171 (2): C3V43_10890 [AVM58202.1]; C3V43_10930 [AVM58209.1]
GH181 (1): C3V43_10330 (fragment) [AVM58103.1]
GH182 (1): C3V43_09745 [AVM59015.1]
GT2 (14): C3V43_13620 [AVM58661.1]; C3V43_00195 [AVM58829.1]; C3V43_14420 [AVM58787.1]; C3V43_05085 [AVM57193.1]; C3V43_01985 [AVM56677.1]; C3V43_03580 [AVM56935.1]; C3V43_08385 [AVM57771.1]; C3V43_10910 [AVM58205.1]; C3V43_02695 [AVM56788.1]; C3V43_02625 [AVM56775.1]; C3V43_07320 [AVM57586.1]; C3V43_02645 [AVM56778.1]; C3V43_08510 [AVM57793.1]; C3V43_02690 [AVM56787.1]
GT3 (1): C3V43_02560 [AVM56764.1]
GT4 (9): C3V43_13645 [AVM58666.1]; C3V43_02640 [AVM58883.1]; C3V43_13630 [AVM58663.1]; C3V43_02710 [AVM56791.1]; C3V43_05255 [AVM57223.1]; C3V43_10075 [AVM58061.1]; C3V43_10100 [AVM58065.1]; C3V43_02715 [AVM56792.1]; C3V43_08380 [AVM57770.1]
GT5 (1): C3V43_05270 (fragment) [AVM57225.1]
GT8 (1): C3V43_08370 [AVM57768.1]
GT14 (1): C3V43_08365 [AVM57767.1]
GT19 (1): C3V43_00530 (LpxB) [AVM56429.1]
GT28 (1): C3V43_10590 (MurG) [AVM58150.1]
GT30 (1): C3V43_06495 [AVM57446.1]
GT32 (1): C3V43_10105 [AVM58066.1]
GT35 (1): C3V43_02565 [AVM56765.1]
GT51 (5): C3V43_13420 [AVM59081.1]; C3V43_04375 [AVM57070.1]; C3V43_05045 (PbpC) [AVM57186.1]; C3V43_01350 [AVM56567.1]; C3V43_08525 [AVM57796.1]
GT113 (1): C3V43_10115 [AVM58068.1]
GT119 (2): C3V43_07585 [AVM57629.1]; C3V43_10595 [AVM58151.1]
GTnc (4): C3V43_01450 [AVM58856.1]; C3V43_13560 (PseG) [AVM58651.1]; C3V43_10090 [AVM58063.1]; C3V43_02720 [AVM56793.1]
PL8 (2): C3V43_08625 [AVM57814.1]; C3V43_09815 [AVM58015.1]
PL10 (1): C3V43_07245 (PelA) [AVM57574.1]
PL12 (1): C3V43_00350 [AVM56400.1]
PL13 (1): C3V43_00305 [AVM56394.1]
PL15 (1): C3V43_00385 [AVM58836.1]
PL35 (1): C3V43_13875 [AVM58699.1]
PL37 (1): C3V43_00315 [AVM56396.1]
PL42 (1): neuraminidase [AVM58295.1]
CE4 (1): C3V43_08280 [AVM57751.1]
CE6+CBM48+CEnc (1): C3V43_08975 [AVM57872.1]
CE7 (2): C3V43_14530 [AVM58808.1]; C3V43_00595 [AVM56440.1]
CE8 (1): C3V43_00585 [AVM56438.1]
CE11 (1): C3V43_11875 [AVM58366.1]
CE12+CE8 (1): C3V43_00590 [AVM56439.1]
CE20 (3): C3V43_08925 [AVM57863.1]; C3V43_08330 [AVM57761.1]; C3V43_10360 [AVM58108.1]
CBM50 (2): C3V43_06175 [AVM58948.1]; C3V43_04475 [AVM57087.1]
CBM50+CBM50+CBM50 (1): C3V43_03905 [AVM56989.1]
CBM93+GH33 (1): C3V43_10350 [AVM58107.1]
CBM103+CBM102 (1): C3V43_02350 [AVM56736.1]
CBMnc (1): C3V43_11700 [AVM58337.1]
CBMnc+CBMnc+GH77 (1): C3V43_00135 [AVM56363.1]